# Protein homeostasis > ubiquitin-proteasome system > membrane-associated protein degradation > inner nuclear membrane-associated protein degradation (INMAD) > substrate-to-CDC48 bridging factor (PUX3/4/5)

Organism: Lotus japonicus
Source: MapMan bin assignment (MapMan store resource 543)

Genes assigned to this bin (3):
- lotjagi1g1v0064900
- lotjagi4g1v0010800
- lotjagi6g1v0289700

Identifier: 19.2.4.5.1
Parent bin: Protein homeostasis > ubiquitin-proteasome system > membrane-associated protein degradation > inner nuclear membrane-associated protein degradation (INMAD)
